Aminoacyl-tRNA synthetases in Photobacterium profundum SS9

Genome GCF_000196255.1 (Gammaproteobacteria); 19 of 26 orthologous groups present.

- AlaS, Alanyl-tRNA synthetase (COG0013; EC 6.1.1.7): PBPR_RS15605 (WP_041394510.1, 873 aa)
- AsnS, Aspartyl/asparaginyl-tRNA synthetase (COG0017; EC 6.1.1.22): PBPR_RS11855 (WP_011219008.1, 466 aa)
- ArgS, Arginyl-tRNA synthetase (COG0018; EC 6.1.1.19): PBPR_RS05400 (WP_011217808.1, 576 aa)
- AspS, Aspartyl-tRNA synthetase (COG0173; EC 6.1.1.12): PBPR_RS05640 (WP_011217856.1, 597 aa)
- CysS, Cysteinyl-tRNA synthetase (COG0215; EC 6.1.1.16): PBPR_RS05575 (WP_011217842.1, 464 aa), PBPR_RS24590 (WP_011221283.1, 457 aa)
- GlyS, Glycyl-tRNA synthetase beta subunit (COG0751; EC 6.1.1.14): PBPR_RS00285 (WP_011216891.1, 689 aa)
- GlyQ, Glycyl-tRNA synthetase alpha subunit (COG0752; EC 6.1.1.14): PBPR_RS00290 (WP_006233338.1, 303 aa)
- HisS, Histidyl-tRNA synthetase (COG0124; EC 6.1.1.21): PBPR_RS03880 (WP_011217519.1, 422 aa)
- IleS, Isoleucyl-tRNA synthetase (COG0060; EC 6.1.1.5): PBPR_RS03010 (WP_011217364.1, 954 aa)
- LeuS, Leucyl-tRNA synthetase (COG0495; EC 6.1.1.4): PBPR_RS14675 (WP_011219500.1, 858 aa)
- LysU, Lysyl-tRNA synthetase (class II) (COG1190; EC 6.1.1.6): PBPR_RS02910 (WP_011217344.1, 502 aa)
- MetG, Methionyl-tRNA synthetase (COG0143; EC 6.1.1.10): PBPR_RS05915 (WP_011217910.1, 680 aa)
- PheS, Phenylalanyl-tRNA synthetase alpha subunit (COG0016; EC 6.1.1.20): PBPR_RS10930 (WP_011218846.1, 327 aa)
- PheT, Phenylalanyl-tRNA synthetase beta subunit (COG0072; EC 6.1.1.20): PBPR_RS10925 (WP_011218845.1, 812 aa)
- ProS, Prolyl-tRNA synthetase (COG0442; EC 6.1.1.15): PBPR_RS14980 (WP_011219546.1, 571 aa)
- SerS, Seryl-tRNA synthetase (COG0172; EC 6.1.1.11): PBPR_RS05900 (WP_011217907.1, 430 aa)
- TrpS, Tryptophanyl-tRNA synthetase (COG0180; EC 6.1.1.2): PBPR_RS01465 (WP_011217099.1, 339 aa), PBPR_RS20340 (WP_011220481.1, 339 aa)
- TyrS, Tyrosyl-tRNA synthetase (COG0162; EC 6.1.1.1): PBPR_RS02720 (WP_011217309.1, 395 aa)
- ValS, Valyl-tRNA synthetase (COG0525; EC 6.1.1.9): PBPR_RS02475 (WP_041393870.1, 953 aa)
Not found in this genome: GatA (COG0154), GatB (COG0064), GatC (COG0721), GRS1 (COG0423), LysS (COG1384), SepRS (COG2024), ThrS (COG0441)
